Pyruvate fermentation in Symbiobacterium thermophilum IAM 14863

Class: Fermentation. Proteins placed by automatic annotation (unreviewed entries).

Sub-pathway: formate from pyruvate
Step 1 of 1: formate C-acetyltransferase (EC 2.3.1.54). Genes: STH115 (Q67T93)
  formate + acetyl-CoA = pyruvate + CoA [RHEA:11844]
